Organism: Planctopirus ephydatiae. Proteins placed by automatic annotation (unreviewed entries).

Sub-pathway: phenylpyruvate from prephenate
Step 1 of 1: prephenate dehydratase (EC 4.2.1.51); chorismate mutase (EC 5.4.99.5). Genes: pheA (Spb1_28680, A0A518GQQ5)
  prephenate + H(+) = 3-phenylpyruvate + CO2 + H2O [RHEA:21648]
  chorismate = prephenate [RHEA:13897]

Pathway: L-phenylalanine biosynthesis (amino-acid biosynthesis) in Planctopirus ephydatiae.
